IMP biosynthesis via de novo pathway in Fibroporia radiculosa

Class: Purine metabolism. Proteins placed by automatic annotation (unreviewed entries).

Sub-pathway: IMP from 5-formamido-1-(5-phospho-D-ribosyl)imidazole-4-carboxamide
Step 1 of 1: IMP cyclohydrolase (EC 3.5.4.10); phosphoribosylaminoimidazolecarboxamide formyltransferase (EC 2.1.2.3). Genes: FIBRA_04699 (J4IAB0)
  IMP + H2O = 5-formamido-1-(5-phospho-D-ribosyl)imidazole-4-carboxamide [RHEA:18445]
  (6R)-10-formyltetrahydrofolate + 5-amino-1-(5-phospho-beta-D-ribosyl)imidazole-4-carboxamide = 5-formamido-1-(5-phospho-D-ribosyl)imidazole-4-carboxamide + (6S)-5,6,7,8-tetrahydrofolate [RHEA:22192]

Sub-pathway: N(1)-(5-phospho-D-ribosyl)glycinamide from 5-phospho-alpha-D-ribose 1-diphosphate
Step 1 of 2: amidophosphoribosyltransferase (EC 2.4.2.14). Genes: FIBRA_06597 (J4GT17)
  5-phospho-beta-D-ribosylamine + L-glutamate + diphosphate = 5-phospho-alpha-D-ribose 1-diphosphate + L-glutamine + H2O [RHEA:14905]

Sub-pathway: N(2)-formyl-N(1)-(5-phospho-D-ribosyl)glycinamide from N(1)-(5-phospho-D-ribosyl)glycinamide (10-formyl THF route)
Step 1 of 1: phosphoribosylglycinamide formyltransferase 1 (EC 2.1.2.2). Genes: FIBRA_02951 (J4GN76)
  N(1)-(5-phospho-beta-D-ribosyl)glycinamide + (6R)-10-formyltetrahydrofolate = N(2)-formyl-N(1)-(5-phospho-beta-D-ribosyl)glycinamide + (6S)-5,6,7,8-tetrahydrofolate + H(+) [RHEA:15053]

Sub-pathway: 5-amino-1-(5-phospho-D-ribosyl)imidazole from N(2)-formyl-N(1)-(5-phospho-D-ribosyl)glycinamide
Step 1 of 2: phosphoribosylformylglycinamidine synthase (EC 6.3.5.3). Genes: FIBRA_00183 (J7S5S4)
  N(2)-formyl-N(1)-(5-phospho-beta-D-ribosyl)glycinamide + L-glutamine + ATP + H2O = 2-formamido-N(1)-(5-O-phospho-beta-D-ribosyl)acetamidine + L-glutamate + ADP + phosphate + H(+) [RHEA:17129]
Step 2 of 2: phosphoribosylformylglycinamidine cyclo-ligase (EC 6.3.3.1); phosphoribosylamine--glycine ligase (EC 6.3.4.13). Genes: FIBRA_06367 (J4IB81)
  2-formamido-N(1)-(5-O-phospho-beta-D-ribosyl)acetamidine + ATP = 5-amino-1-(5-phospho-beta-D-ribosyl)imidazole + ADP + phosphate + H(+) [RHEA:23032]
  5-phospho-beta-D-ribosylamine + glycine + ATP = N(1)-(5-phospho-beta-D-ribosyl)glycinamide + ADP + phosphate + H(+) [RHEA:17453]

Sub-pathway: 5-amino-1-(5-phospho-D-ribosyl)imidazole-4-carboxylate from 5-amino-1-(5-phospho-D-ribosyl)imidazole (carboxylase route)
Step 1 of 1: phosphoribosylaminoimidazole carboxylase (EC 4.1.1.21). Genes: FIBRA_02555 (J4I945)
  5-amino-1-(5-phospho-D-ribosyl)imidazole-4-carboxylate + H(+) = 5-amino-1-(5-phospho-beta-D-ribosyl)imidazole + CO2 [RHEA:10792]

Sub-pathway: 5-amino-1-(5-phospho-D-ribosyl)imidazole-4-carboxamide from 5-amino-1-(5-phospho-D-ribosyl)imidazole-4-carboxylate
Step 2 of 2: adenylosuccinate lyase (EC 4.3.2.2). Genes: FIBRA_01824 (J4GLG5)
  (2S)-2-[5-amino-1-(5-phospho-beta-D-ribosyl)imidazole-4-carboxamido]succinate = 5-amino-1-(5-phospho-beta-D-ribosyl)imidazole-4-carboxamide + fumarate [RHEA:23920]
  N(6)-(1,2-dicarboxyethyl)-AMP = fumarate + AMP [RHEA:16853]

Not placed at a step:
Other members. Genes: FIBRA_04709 (J4IAB2)
